A KEGG organism pathway
Organism: Corynebacterium durum (Prokaryotes > Bacteria > Actinomycetota > Corynebacterium)
Genes are placed on KEGG's reference pathway by orthology. The organism may not use every step.

## Reaction sequence 1
1. Propanoyl-CoA => (S)-Methylmalonyl-CoA. ATP + Propanoyl-CoA + HCO3- <=> ADP + Orthophosphate + (S)-Methylmalonyl-CoA (R01859, EC 6.4.1.3). Catalysed by acetyl-CoA/propionyl-CoA/long-chain acyl-CoA carboxylase, biotin carboxylase, biotin carboxyl carrier protein: accC (CDUR_02785); propionyl-CoA/long-chain acyl-CoA carboxylase carboxyl transferase subunit: accD1 (CDUR_02840), accD2 (CDUR_02845); acyl-CoA carboxylase epsilon subunit: CDUR_02835.
2. (S)-Methylmalonyl-CoA => (R)-Methylmalonyl-CoA. (R)-Methylmalonyl-CoA <=> (S)-Methylmalonyl-CoA (R02765, EC 5.1.99.1). Catalysed by methylmalonyl-CoA/ethylmalonyl-CoA epimerase: CDUR_05185.
3. (R)-Methylmalonyl-CoA <=> Succinyl-CoA (R00833, EC 5.4.99.2). Catalysed by methylmalonyl-CoA mutase: mutA (CDUR_06520), mutB (CDUR_06525).

## Reaction sequence 2 (genes listed for only part of it)
1. Acetyl-CoA + Oxaloacetate <=> Citrate. Citrate + CoA <=> Acetyl-CoA + H2O + Oxaloacetate (R00351, EC 2.3.3.1). Catalysed by citrate synthase: gltA2 (CDUR_03755).
2. Citrate <=> cis-Aconitate. Citrate <=> cis-Aconitate + H2O (R01325, EC 4.2.1.3). Catalysed by aconitate hydratase A / 2-methylisocitrate dehydratase: acn (CDUR_06465).
3. cis-Aconitate <=> Isocitrate. Isocitrate <=> cis-Aconitate + H2O (R01900, EC 4.2.1.3). Catalysed by aconitate hydratase A / 2-methylisocitrate dehydratase: acn.
4. Isocitrate => Glyoxylate. Reaction R00479. No gene is listed for this step.
5. Acetyl-CoA + Glyoxylate => (S)-Malate. Reaction R00472 or R00473 then R10612. No gene is listed for this step.
6. (S)-Malate <=> Oxaloacetate. (S)-Malate + NAD+ <=> Oxaloacetate + NADH + H+ (R00342, EC 1.1.1.37). Catalysed by malate dehydrogenase: mdh (CDUR_10300).

## Further reactions
* (2S)-Ethylmalonyl-CoA <=> (2R)-Ethylmalonyl-CoA (R09979, EC 5.1.99.1). Catalysed by methylmalonyl-CoA/ethylmalonyl-CoA epimerase: CDUR_05185.
* 2-Phosphoglycolate => Glycolate. 2-Phosphoglycolate + H2O <=> Glycolate + Orthophosphate (R01334, EC 3.1.3.18). Catalysed by phosphoglycolate phosphatase: CDUR_09535.
* Hydrogen peroxide => Oxygen. 2 Hydrogen peroxide <=> Oxygen + 2 H2O (R00009, EC 1.11.1.6). Catalysed by catalase: katA (CDUR_01005).
* Glycine => L-Serine. 5,10-Methylenetetrahydrofolate + Glycine + H2O <=> Tetrahydrofolate + L-Serine (R00945, EC 2.1.2.1). Catalysed by glycine hydroxymethyltransferase: glyA1 (CDUR_04470).
* Glycine => Ammonia. Glycine + Tetrahydrofolate + NAD+ <=> 5,10-Methylenetetrahydrofolate + Ammonia + CO2 + NADH + H+ (R01221, EC 1.4.1.27). Catalysed by dihydrolipoyl dehydrogenase: lpd (CDUR_01340).
* 2-Oxoglutarate + Glyoxylate => 2-Hydroxy-3-oxoadipate. 2-Hydroxy-3-oxoadipate + CO2 <=> 2-Oxoglutarate + Glyoxylate (R00474, EC 2.2.1.5). Catalysed by multifunctional 2-oxoglutarate metabolism enzyme: odhA (CDUR_04950).
* Glycolaldehyde <=> Glycolate. Glycolaldehyde + NAD+ + H2O <=> Glycolate + NADH + H+ (R01333, EC 1.2.1.21). Catalysed by lactaldehyde dehydrogenase / glycolaldehyde dehydrogenase: aldA (CDUR_02175).
* L-Glutamate => L-Glutamine. ATP + L-Glutamate + Ammonia <=> ADP + Orthophosphate + L-Glutamine (R00253, EC 6.3.1.2). Catalysed by glutamine synthetase: glnA1 (CDUR_09340), glnA2 (CDUR_09465).
* D-Glycerate => 2-Phospho-D-glycerate. D-Glycerate + ATP <=> 2-Phospho-D-glycerate + ADP (R08572, EC 2.7.1.165). Catalysed by glycerate 2-kinase: glxK (CDUR_08545), garK (CDUR_10410).
* N-Formylderivatives => Formate. 10-Formyltetrahydrofolate + H2O <=> Formate + Tetrahydrofolate (R00944, EC 3.5.1.10). Catalysed by formyltetrahydrofolate deformylase: purU (CDUR_01415).

This pathway is Glyoxylate and dicarboxylate metabolism - Corynebacterium durum.
KEGG pathway cdur00630
Class: Metabolism > Carbohydrate metabolism

## Modules complete in this genome
* Propanoyl-CoA metabolism, propanoyl-CoA => succinyl-CoA (M00741)
